MapMan bin: DNA damage response > nonhomologous end-joining (NHEJ) repair > LIG4-XRCC4 ligase complex
Species: Manihot esculenta
Database: MapMan bin assignment (MapMan store resource 540)
Identifier: 14.4.3
Parent bin: DNA damage response > nonhomologous end-joining (NHEJ) repair
Child terms with annotated genes: DNA damage response > nonhomologous end-joining (NHEJ) repair > LIG4-XRCC4 ligase complex > DNA ligase component LIG4 (1); DNA damage response > nonhomologous end-joining (NHEJ) repair > LIG4-XRCC4 ligase complex > component XRCC4 (1)

DNA damage response > nonhomologous end-joining (NHEJ) repair > LIG4-XRCC4 ligase complex > DNA ligase component LIG4 (1):
- manes.14g158800

DNA damage response > nonhomologous end-joining (NHEJ) repair > LIG4-XRCC4 ligase complex > component XRCC4 (1):
- LOC110600770 (DNA repair protein XRCC4)
